Organism: Carboxydothermus pertinax. Proteins placed by automatic annotation (unreviewed entries).

Sub-pathway: S-adenosyl-L-methionine from L-methionine
Step 1 of 1: methionine adenosyltransferase (EC 2.5.1.6). Genes: metK (cpu_13540, A0A1L8CVF1)
  L-methionine + ATP + H2O = S-adenosyl-L-methionine + phosphate + diphosphate [RHEA:21080]

Pathway: S-adenosyl-L-methionine biosynthesis (amino-acid biosynthesis) in Carboxydothermus pertinax.
